# Propanoate metabolism - Haemophilus ducreyi
KEGG pathway hdu00640
Organism: Haemophilus ducreyi (Prokaryotes > Bacteria > other Gammaproteobacteria > Haemophilus)
Derived from the reference map by orthology, which does not show that the pathway is active here.
Class: Metabolism > Carbohydrate metabolism

[Reactions]
Propanoyl phosphate <=> Propanoyl-CoA. Propanoyl-CoA + Orthophosphate <=> Propanoyl phosphate + CoA (R00921, EC 2.3.1.8). Catalysed by phosphate acetyltransferase: pta (HD_1457).
2-Oxobutanoate <=> Propanoyl-CoA. 2-Oxobutanoate + CoA <=> Propanoyl-CoA + Formate (R06987, EC 2.3.1.54). Catalysed by formate C-acetyltransferase: pflB (HD_0990).
Enzyme N6-(dihydrolipoyl)lysine => Enzyme N6-(lipoyl)lysine. Enzyme N6-(dihydrolipoyl)lysine + NAD+ <=> Enzyme N6-(lipoyl)lysine + NADH + H+ (R07618, EC 1.8.1.4). Catalysed by dihydrolipoyl dehydrogenase: lpdA (HD_1623).
Propanoate <=> Propanoyl phosphate. ATP + Propanoate <=> ADP + Propanoyl phosphate (R01353, EC 2.7.2.1). Catalysed by acetate kinase: ackA (HD_1456).
Acetyl-CoA => Malonyl-CoA. ATP + Acetyl-CoA + HCO3- <=> ADP + Orthophosphate + Malonyl-CoA (R00742, EC 6.4.1.2). Catalysed by acetyl-CoA carboxylase, biotin carboxylase subunit: accC (HD_0635); acetyl-CoA carboxylase carboxyl transferase subunit alpha: accA (HD_0051); acetyl-CoA carboxylase carboxyl transferase subunit beta: accD (HD_1466); acetyl-CoA carboxylase biotin carboxyl carrier protein: accB (HD_0634).

[Compounds on the reference map, across all species]
Acetyl-CoA; Succinate; Thiamin diphosphate; Malonyl-CoA; Succinyl-CoA; beta-Alanine; Propanoyl-CoA; 2-Oxobutanoate; Glycerone phosphate; Propanoate; (S)-Lactate; 3-Oxopropanoate; (S)-Lactaldehyde; Propanal; Acrylic acid; Methylglyoxal; Propane-1,2-diol; (S)-Methylmalonyl-CoA; Propynoate; Lactoyl-CoA; Propenoyl-CoA; 3-Hydroxypropanoate; (R)-Methylmalonyl-CoA; Methylmalonate; 2-Methylcitrate; beta-Alanyl-CoA; Propanoyl phosphate; (Z)-But-2-ene-1,2,3-tricarboxylate; (2S,3R)-3-Hydroxybutane-1,2,3-tricarboxylate; Hydroxyacetone; 3-Hydroxypropionyl-CoA; Propane-1-ol; Propionyladenylate; 2-Hydroxybutanoic acid; 3-Oxopropionyl-CoA; (S)-Methylmalonate semialdehyde; Enzyme N6-(lipoyl)lysine; Enzyme N6-(dihydrolipoyl)lysine; 2-(alpha-Hydroxypropyl)thiamine diphosphate; Enzyme N6-(S-propyldihydrolipoyl)lysine; 2-Methyl-trans-aconitate

[Related pathways]
Glycolysis / Gluconeogenesis; Citrate cycle (TCA cycle); Glycine, serine and threonine metabolism; Cysteine and methionine metabolism; Valine, leucine and isoleucine degradation; Pyruvate metabolism; Pantothenate and CoA biosynthesis
